A KEGG organism pathway
Organism: Glaciimonas sp. PAMC28666 (Prokaryotes > Bacteria > Betaproteobacteria > Glaciimonas)
Projected from a reference pathway through KEGG orthologs, so not all of it need apply to this organism.

[Reaction sequence 1]
(1) Pimeloyl-[acyl-carrier protein] => 8-Amino-7-oxononanoate. Pimeloyl-[acyl-carrier protein] + L-Alanine <=> 8-Amino-7-oxononanoate + Acyl-carrier protein + CO2 (R10124, EC 2.3.1.47). Catalysed by 8-amino-7-oxononanoate synthase: bioF (JQN73_09085).
(2) New starting compound: Pimeloyl-CoA => 8-Amino-7-oxononanoate. Pimeloyl-CoA + L-Alanine <=> 8-Amino-7-oxononanoate + CoA + CO2 (R03210, EC 2.3.1.47). Catalysed by 8-amino-7-oxononanoate synthase: bioF.
(3) 8-Amino-7-oxononanoate => 7,8-Diaminononanoate. S-Adenosyl-L-methionine + 8-Amino-7-oxononanoate <=> S-Adenosyl-4-methylthio-2-oxobutanoate + 7,8-Diaminononanoate (R03231, EC 2.6.1.62). Catalysed by adenosylmethionine---8-amino-7-oxononanoate aminotransferase: JQN73_09090.
(4) 7,8-Diaminononanoate => Dethiobiotin. ATP + 7,8-Diaminononanoate + CO2 <=> ADP + Orthophosphate + Dethiobiotin (R03182, EC 6.3.3.3). Catalysed by dethiobiotin synthetase: bioD (JQN73_09095).
(5) Dethiobiotin => Biotin. Dethiobiotin + Sulfur donor + 2 S-Adenosyl-L-methionine + 2 e- + 2 H+ <=> Biotin + 2 L-Methionine + 2 5'-Deoxyadenosine (R01078, EC 2.8.1.6). Catalysed by biotin synthase: bioB (JQN73_09100).

[Reaction sequence 2 (genes listed for only part of it)]
(1) Malonyl-[acyl-carrier protein] => Malonyl-[acp] methyl ester. S-Adenosyl-L-methionine + Malonyl-[acyl-carrier protein] <=> S-Adenosyl-L-homocysteine + Malonyl-[acp] methyl ester (R09543, EC 2.1.1.197). Catalysed by malonyl-CoA O-methyltransferase: JQN73_06885.
(2) Malonyl-[acp] methyl ester => 3-Ketoglutaryl-[acp] methyl ester. Malonyl-[acp] methyl ester + Malonyl-[acyl-carrier protein] <=> 3-Ketoglutaryl-[acp] methyl ester + CO2 + Acyl-carrier protein (R10115, EC 2.3.1.179, 2.3.1.41). Catalysed by 3-oxoacyl-[acyl-carrier-protein] synthase I: JQN73_01555; 3-oxoacyl-[acyl-carrier-protein] synthase II: JQN73_01540, fabF (JQN73_03470).
(3) 3-Ketoglutaryl-[acp] methyl ester => 3-Hydroxyglutaryl-[acp] methyl ester. 3-Ketoglutaryl-[acp] methyl ester + NADPH + H+ <=> 3-Hydroxyglutaryl-[acp] methyl ester + NADP+ (R10116, EC 1.1.1.100). Catalysed by 3-oxoacyl-[acyl-carrier protein] reductase: fabG (JQN73_01545), fabG (JQN73_03480), JQN73_04780, JQN73_09685, JQN73_12570.
(4) 3-Hydroxyglutaryl-[acp] methyl ester => Enoylglutaryl-[acp] methyl ester. 3-Hydroxyglutaryl-[acp] methyl ester <=> Enoylglutaryl-[acp] methyl ester + H2O (R10117, EC 4.2.1.59). Catalysed by 3-hydroxyacyl-[acyl-carrier-protein] dehydratase: fabZ (JQN73_17970).
(5) Enoylglutaryl-[acp] methyl ester => Glutaryl-[acp] methyl ester. Enoylglutaryl-[acp] methyl ester + NADPH + H+ <=> Glutaryl-[acp] methyl ester + NADP+ (R10118, EC 1.3.1.10). Catalysed by enoyl-[acyl-carrier protein] reductase I: fabI (JQN73_02795).
(6) Glutaryl-[acp] methyl ester => 3-Ketopimeloyl-[acp] methyl ester. Glutaryl-[acp] methyl ester + Malonyl-[acyl-carrier protein] <=> 3-Ketopimeloyl-[acp] methyl ester + CO2 + Acyl-carrier protein (R10119, EC 2.3.1.179, 2.3.1.41). Catalysed by 3-oxoacyl-[acyl-carrier-protein] synthase I: JQN73_01555; 3-oxoacyl-[acyl-carrier-protein] synthase II: JQN73_01540, fabF.
(7) 3-Ketopimeloyl-[acp] methyl ester => 3-Hydroxypimeloyl-[acp] methyl ester. 3-Ketopimeloyl-[acp] methyl ester + NADPH + H+ <=> 3-Hydroxypimeloyl-[acp] methyl ester + NADP+ (R10120, EC 1.1.1.100). Catalysed by 3-oxoacyl-[acyl-carrier protein] reductase: fabG, JQN73_04780, JQN73_09685, JQN73_12570.
(8) 3-Hydroxypimeloyl-[acp] methyl ester => Enoylpimeloyl-[acp] methyl ester. 3-Hydroxypimeloyl-[acp] methyl ester <=> Enoylpimeloyl-[acp] methyl ester + H2O (R10121, EC 4.2.1.59). Catalysed by 3-hydroxyacyl-[acyl-carrier-protein] dehydratase: fabZ.
(9) Enoylpimeloyl-[acp] methyl ester => Pimeloyl-[acyl-carrier protein] methyl ester. Enoylpimeloyl-[acp] methyl ester + NADPH + H+ <=> Pimeloyl-[acyl-carrier protein] methyl ester + NADP+ (R10122, EC 1.3.1.10). Catalysed by enoyl-[acyl-carrier protein] reductase I: fabI.
(10) Pimeloyl-[acyl-carrier protein] methyl ester => Pimeloyl-[acyl-carrier protein]. Reaction R09725. No gene is listed for this step.

[Further reactions]
- 8-Amino-7-(carboxyamino)nonanoate => Dethiobiotin. 8-Amino-7-(carboxyamino)nonanoate + ATP <=> Dethiobiotin + ADP + Orthophosphate (R12934, EC 6.3.3.3). Catalysed by dethiobiotin synthetase: bioD.
- Biotin => Biotinyl-5'-AMP. ATP + Biotin <=> Diphosphate + Biotinyl-5'-AMP (R01074, EC 6.3.4.15). Catalysed by BirA family transcriptional regulator, biotin operon repressor / biotin---[acetyl-CoA-carboxylase] ligase: JQN73_07880.
- Biotinyl-5'-AMP => Holo-[carboxylase]. Biotinyl-5'-AMP + Apo-[carboxylase] <=> AMP + Holo-[carboxylase] (R05145, EC 6.3.4.15). Catalysed by BirA family transcriptional regulator, biotin operon repressor / biotin---[acetyl-CoA-carboxylase] ligase: JQN73_07880.

Name of this pathway: Biotin metabolism - Glaciimonas sp. PAMC28666
KEGG pathway glc00780
Class: Metabolism > Metabolism of cofactors and vitamins

[Modules complete in this genome]
- Biotin biosynthesis, pimeloyl-ACP/CoA => biotin (M00123)
